Organism: Triticum aestivum
Source: MapMan bin assignment (PLAZA 5.0)

Genes assigned to this bin (10):
- TraesCS3A03G1216600
- LOC123061782 (ABC transporter D family member 1)
- LOC123069201 (ABC transporter D family member 2, chloroplastic)
- LOC123077723 (ABC transporter D family member 2, chloroplastic)
- LOC123179893 (ABC transporter D family member 1)
- LOC123103846 (ABC transporter D family member 1)
- LOC123078866 (ABC transporter D family member 1-like)
- LOC123080924 (ABC transporter D family member 1)
- LOC123070454 (ABC transporter D family member 1)
- LOC123060692 (ABC transporter D family member 2, chloroplastic)

MapMan bin: Solute transport > primary active transport > ABC superfamily > ABC1 family > subfamily ABCD transporter
Identifier: 24.1.3.1.3
Parent bin: Solute transport > primary active transport > ABC superfamily > ABC1 family
